Organism: Jiangella alba. Proteins placed by automatic annotation (unreviewed entries).

Sub-pathway: adenosylcobalamin from cob(II)yrinate a,c-diamide
Step 2 of 7: corrinoid adenosyltransferase (EC 2.5.1.17). Genes: SAMN04488561_2476 (A0A1H5L930), SAMN04488561_4115 (A0A1H5PF39)
  2 cob(II)yrinate a,c diamide + reduced [electron-transfer flavoprotein] + 2 ATP = 2 adenosylcob(III)yrinate a,c-diamide + 2 triphosphate + oxidized [electron-transfer flavoprotein] + 3 H(+) [RHEA:11528]
  2 cob(II)alamin + reduced [electron-transfer flavoprotein] + 2 ATP = 2 adenosylcob(III)alamin + 2 triphosphate + oxidized [electron-transfer flavoprotein] + 3 H(+) [RHEA:28671]
Step 7 of 7: adenosylcobinamide-GDP ribazoletransferase (EC 2.7.8.26). Genes: cobS (SAMN04488561_4701, A0A1H5PN92)
  alpha-ribazole + adenosylcob(III)inamide-GDP = adenosylcob(III)alamin + GMP + H(+) [RHEA:16049]
  alpha-ribazole 5'-phosphate + adenosylcob(III)inamide-GDP = adenosylcob(III)alamin 5'-phosphate + GMP + H(+) [RHEA:23560]

Not placed at a step:
Other members. Genes: SAMN04488561_2520 (A0A1H5LD89), SAMN04488561_4702 (A0A1H5PLB9), SAMN04488561_4700 (A0A1H5PLP7), cobQ (SAMN04488561_4703, A0A1H5PLR0), cobD (SAMN04488561_4704, A0A1H5PLY0)

Pathway: adenosylcobalamin biosynthesis (cofactor biosynthesis) in Jiangella alba.
